TRNA-queuosine biosynthesis in Sphingomonas kyeonggiensis

Class: tRNA modification. Proteins placed by automatic annotation (unreviewed entries).

Member: preQ1 synthase (EC 1.7.1.13). Genes: queF (GGR46_003822, A0A7W6JXH6), queF (HNP52_000526, A0A7W7JZ91)
  7-aminomethyl-7-carbaguanine + 2 NADP(+) = 7-cyano-7-carbaguanine + 2 NADPH + 3 H(+) [RHEA:13409]
Member: tRNA-guanosine(34) preQ1 transglycosylase (EC 2.4.2.29). Genes: tgt (GGR46_000084, A0A7W6JNG5), tgt (HNP52_004179, A0A7W7NUL9)
  7-aminomethyl-7-carbaguanine + guanosine(34) in tRNA = 7-aminomethyl-7-carbaguanosine(34) in tRNA + guanine [RHEA:24104]
Member: S-adenosylmethionine:tRNA ribosyltransferase-isomerase (EC 2.4.99.17). Genes: queA (GGR46_000095, A0A7W6NUP5), queA (HNP52_004170, A0A7W7K4Z1)
  7-aminomethyl-7-carbaguanosine(34) in tRNA + S-adenosyl-L-methionine = epoxyqueuosine(34) in tRNA + adenine + L-methionine + 2 H(+) [RHEA:32155]
Member: epoxyqueuosine reductase (EC 1.17.99.6). Genes: queG (GGR46_000040, A0A7W6JN98), queG (HNP52_004218, A0A7W7K4W9)
  epoxyqueuosine(34) in tRNA + AH2 = queuosine(34) in tRNA + A + H2O [RHEA:32159]
